Riboflavin biosynthesis in Pseudodesulfovibrio piezophilus C1TLV30

Class: Cofactor biosynthesis. Proteins placed by automatic annotation (unreviewed entries).

Sub-pathway: 2-hydroxy-3-oxobutyl phosphate from D-ribulose 5-phosphate
Step 1 of 1: 3,4-dihydroxy-2-butanone-4-phosphate synthase (EC 4.1.99.12). Genes: ribB (BN4_12769, M1WTY2)
  D-ribulose 5-phosphate = (2S)-2-hydroxy-3-oxobutyl phosphate + formate + H(+) [RHEA:18457]
Step 1 of 1: 3,4-dihydroxy-2-butanone-4-phosphate synthase (EC 4.1.99.12); GTP cyclohydrolase II (EC 3.5.4.25). Genes: ribBA (BN4_12815, M1WY09)
  D-ribulose 5-phosphate = (2S)-2-hydroxy-3-oxobutyl phosphate + formate + H(+) [RHEA:18457]
  GTP + 4 H2O = 2,5-diamino-6-hydroxy-4-(5-phosphoribosylamino)-pyrimidine + formate + 2 phosphate + 3 H(+) [RHEA:23704]

Sub-pathway: 5-amino-6-(D-ribitylamino)uracil from GTP
Step 2 of 4: diaminohydroxyphosphoribosylaminopyrimidine deaminase (EC 3.5.4.26); 5-amino-6-(5-phosphoribosylamino)uracil reductase (EC 1.1.1.193). Genes: BN4_11631 (M1WK26)
  2,5-diamino-6-hydroxy-4-(5-phosphoribosylamino)-pyrimidine + H2O + H(+) = 5-amino-6-(5-phospho-D-ribosylamino)uracil + NH4(+) [RHEA:21868]
  5-amino-6-(5-phospho-D-ribitylamino)uracil + NADP(+) = 5-amino-6-(5-phospho-D-ribosylamino)uracil + NADPH + H(+) [RHEA:17845]

Sub-pathway: riboflavin from 2-hydroxy-3-oxobutyl phosphate and 5-amino-6-(D-ribitylamino)uracil
Step 1 of 2: 6,7-dimethyl-8-ribityllumazine synthase (EC 2.5.1.78). Genes: ribH (BN4_12814, M1WTZ8)
  (2S)-2-hydroxy-3-oxobutyl phosphate + 5-amino-6-(D-ribitylamino)uracil = 6,7-dimethyl-8-(1-D-ribityl)lumazine + phosphate + 2 H2O + H(+) [RHEA:26152]
